Organism: Flavobacterium xinjiangense. Proteins placed by automatic annotation (unreviewed entries).

Sub-pathway: L-tryptophan from chorismate
Step 3 of 5: phosphoribosylanthranilate isomerase (EC 5.3.1.24). Genes: trpF (SAMN05216269_10486, A0A1M7IDU7)
  N-(5-phospho-beta-D-ribosyl)anthranilate = 1-(2-carboxyphenylamino)-1-deoxy-D-ribulose 5-phosphate [RHEA:21540]
Step 4 of 5: indole-3-glycerol-phosphate synthase (EC 4.1.1.48). Genes: trpC (SAMN05216269_10485, A0A1M7IDQ2)
  1-(2-carboxyphenylamino)-1-deoxy-D-ribulose 5-phosphate + H(+) = (1S,2R)-1-C-(indol-3-yl)glycerol 3-phosphate + CO2 + H2O [RHEA:23476]
Step 5 of 5: tryptophan synthase (EC 4.2.1.20). Genes: trpB (SAMN05216269_10487, A0A1M7IDK0), trpA (SAMN05216269_10490, A0A1M7IDW2)
  (1S,2R)-1-C-(indol-3-yl)glycerol 3-phosphate + L-serine = D-glyceraldehyde 3-phosphate + L-tryptophan + H2O [RHEA:10532]

Pathway: L-tryptophan biosynthesis (amino-acid biosynthesis) in Flavobacterium xinjiangense.
